MapMan bin: Cellular respiration > oxidative phosphorylation > NADH dehydrogenase complex > assembly > assembly factor (CIAF1)
Species: Petunia axillaris
Database: MapMan bin assignment (PLAZA 5.0)
Identifier: 2.4.1.5.1
Parent bin: Cellular respiration > oxidative phosphorylation > NADH dehydrogenase complex > assembly

Genes assigned to this bin (1):
- Peaxi162Scf00174g00075
